# Starch and sucrose metabolism - Squalius cephalus (European chub)
KEGG pathway scep00500
Organism: Squalius cephalus (European chub)
Derived from the reference map by orthology, which does not show that the pathway is active here.
Only part of this genome's gene assignments is listed here.
Class: Metabolism > Carbohydrate metabolism

Glycogen degradation, glycogen => glucose-6P (module M00855, partly present):
Step 1: Starch => D-Glucose 1-phosphate. Starch + Orthophosphate <=> Amylose + D-Glucose 1-phosphate (R02111, EC 2.4.1.1). Catalysed by glycogen debranching enzyme: aglb (307153742), agla (307161731).
Step 2: D-Glucose 1-phosphate <=> D-Glucose 6-phosphate (R08639, EC 5.4.2.2). Catalysed by phosphoglucomutase: LOC307160860 (307160860), pgm1 (307165873).

Further reactions:
* D-Glucose => D-Glucose 6-phosphate. ATP + D-Glucose <=> ADP + D-Glucose 6-phosphate (R00299, EC 2.7.1.1). Catalysed by hexokinase: hkdc1 (307148839), hk1 (307148841), hk2 (307158965).
* D-Glucose 6-phosphate => D-Glucose. D-Glucose 6-phosphate + H2O <=> D-Glucose + Orthophosphate (R00303, EC 3.1.3.9). Catalysed by glucose-6-phosphatase: g6pc1a.1 (307147095), g6pc1a.2 (307147172), g6pc3 (307147237), g6pc1b (307161154).
* D-Glucose 1-phosphate => alpha-D-Glucose 1,6-bisphosphate. 3-Phospho-D-glyceroyl phosphate + D-Glucose 1-phosphate <=> 3-Phospho-D-glycerate + alpha-D-Glucose 1,6-bisphosphate (R01660, EC 2.7.1.106). Catalysed by glucose-1,6-bisphosphate synthase: pgm2l1 (307167003).
* Maltose => D-Glucose. Maltose + H2O <=> 2 D-Glucose (R00028, EC 3.2.1.20). Catalysed by lysosomal alpha-glucosidase: gaa (307170282), gaa2 (307173301); neutral alpha-glucosidase C: ganc (307148379).
* UDP-glucose => D-Glucose 1-phosphate. UDP-glucose + H2O <=> UMP + D-Glucose 1-phosphate (R00287, EC 3.6.1.9). Catalysed by ectonucleotide pyrophosphatase/phosphodiesterase family member 1/3: LOC307163825 (307163825), enpp1 (307168143).
* Sucrose => D-Glucose + D-Fructose. Sucrose + H2O <=> D-Fructose + D-Glucose (R00801, EC 3.2.1.20). Catalysed by lysosomal alpha-glucosidase: gaa, gaa2; neutral alpha-glucosidase C: ganc.
* D-Fructose => D-Fructose 6-phosphate. ATP + D-Fructose <=> ADP + D-Fructose 6-phosphate (R00760, EC 2.7.1.1). Catalysed by hexokinase: hkdc1, hk1, hk2.
